DUMP biosynthesis in Skermanella stibiiresistens SB22

Class: Pyrimidine metabolism. Proteins placed by automatic annotation (unreviewed entries).

Sub-pathway: dUMP from dCTP (dUTP route)
Step 1 of 2: dCTP deaminase (EC 3.5.4.13). Genes: dcd (N825_15090, W9H2I8)
  dCTP + H2O + H(+) = dUTP + NH4(+) [RHEA:22680]
Step 2 of 2: dUTP diphosphatase (EC 3.6.1.23). Genes: dut (N825_20820, W9GXW0)
  dUTP + H2O = dUMP + diphosphate + H(+) [RHEA:10248]
